# Glycolysis / Gluconeogenesis - Acetobacter pomorum
KEGG pathway apom00010
Organism: Acetobacter pomorum (Prokaryotes > Bacteria > Alphaproteobacteria > Acetobacter)
Projected from a reference pathway through KEGG orthologs, so not all of it need apply to this organism.
Only part of this genome's gene assignments is listed here.
Class: Metabolism > Carbohydrate metabolism

[Glycolysis, core module involving three-carbon compounds (module M00002, complete in this genome)]
Step 1: Glycerone phosphate <=> D-Glyceraldehyde 3-phosphate. D-Glyceraldehyde 3-phosphate <=> Glycerone phosphate (R01015, EC 5.3.1.1). Catalysed by triosephosphate isomerase (TIM): CPF11_01310.
Step 2: D-Glyceraldehyde 3-phosphate <=> 3-Phospho-D-glyceroyl phosphate. D-Glyceraldehyde 3-phosphate + Orthophosphate + NAD+ <=> 3-Phospho-D-glyceroyl phosphate + NADH + H+ (R01061, EC 1.2.1.12). Catalysed by glyceraldehyde 3-phosphate dehydrogenase (phosphorylating): gap (CPF11_07160).
Step 3: 3-Phospho-D-glyceroyl phosphate <=> 3-Phospho-D-glycerate. ATP + 3-Phospho-D-glycerate <=> ADP + 3-Phospho-D-glyceroyl phosphate (R01512, EC 2.7.2.3). Catalysed by phosphoglycerate kinase: pgk (CPF11_07165).
Step 4: 3-Phospho-D-glycerate <=> 2-Phospho-D-glycerate. 2-Phospho-D-glycerate <=> 3-Phospho-D-glycerate (R01518, EC 5.4.2.12). Catalysed by 2,3-bisphosphoglycerate-independent phosphoglycerate mutase: CPF11_02510.
Step 5: 2-Phospho-D-glycerate <=> Phosphoenolpyruvate. 2-Phospho-D-glycerate <=> Phosphoenolpyruvate + H2O (R00658, EC 4.2.1.11). Catalysed by enolase 1/2/3: CPF11_01940.
Step 6: Phosphoenolpyruvate => Pyruvate. ATP + Pyruvate <=> ADP + Phosphoenolpyruvate (R00200, EC 2.7.1.40). Catalysed by pyruvate kinase: pyk (CPF11_04375).

[Pyruvate oxidation, pyruvate => acetyl-CoA (module M00307, complete in this genome)]
Step 1: Pyruvate + Thiamin diphosphate => 2-(alpha-Hydroxyethyl)thiamine diphosphate. Pyruvate + Thiamin diphosphate <=> 2-(alpha-Hydroxyethyl)thiamine diphosphate + CO2 (R00014, EC 1.2.4.1, 4.1.1.1). Catalysed by pyruvate dehydrogenase E1 component subunit alpha: pdhA (CPF11_01345); pyruvate dehydrogenase E1 component subunit beta: CPF11_01350; pyruvate decarboxylase: CPF11_08895.
Step 2: 2-(alpha-Hydroxyethyl)thiamine diphosphate + Enzyme N6-(lipoyl)lysine <=> [Dihydrolipoyllysine-residue acetyltransferase] S-acetyldihydrolipoyllysine + Thiamin diphosphate (R03270, EC 1.2.4.1). Catalysed by pyruvate dehydrogenase E1 component subunit alpha: pdhA; pyruvate dehydrogenase E1 component subunit beta: CPF11_01350.
Step 3: [Dihydrolipoyllysine-residue acetyltransferase] S-acetyldihydrolipoyllysine <=> Acetyl-CoA + Enzyme N6-(dihydrolipoyl)lysine. Acetyl-CoA + Enzyme N6-(dihydrolipoyl)lysine <=> CoA + [Dihydrolipoyllysine-residue acetyltransferase] S-acetyldihydrolipoyllysine (R02569, EC 2.3.1.12). Catalysed by pyruvate dehydrogenase E2 component (dihydrolipoyllysine-residue acetyltransferase): CPF11_01355, CPF11_04485.
  Alternative to steps 1-3: Pyruvate => Acetyl-CoA. Pyruvate + CoA + NAD+ <=> Acetyl-CoA + CO2 + NADH + H+ (R00209, EC 1.2.1.104). Catalysed by pyruvate dehydrogenase E1 component subunit alpha: pdhA; pyruvate dehydrogenase E1 component subunit beta: CPF11_01350; dihydrolipoyl dehydrogenase: lpdA (CPF11_01360), CPF11_03645; pyruvate dehydrogenase E2 component (dihydrolipoyllysine-residue acetyltransferase): CPF11_01355, CPF11_04485. Alternatively: 2 Reduced ferredoxin + Acetyl-CoA + CO2 + 2 H+ <=> 2 Oxidized ferredoxin + Pyruvate + CoA (R01196, EC 1.2.7.1). Catalysed by pyruvate-ferredoxin/flavodoxin oxidoreductase: nifJ (CPF11_12795). Alternatively: Pyruvate + CoA + Oxidized flavodoxin <=> Acetyl-CoA + CO2 + Reduced flavodoxin (R10866, EC 1.2.8.1). Catalysed by pyruvate-ferredoxin/flavodoxin oxidoreductase: nifJ.
Step 4: Enzyme N6-(dihydrolipoyl)lysine <=> Enzyme N6-(lipoyl)lysine. Enzyme N6-(dihydrolipoyl)lysine + NAD+ <=> Enzyme N6-(lipoyl)lysine + NADH + H+ (R07618, EC 1.8.1.4). Catalysed by dihydrolipoyl dehydrogenase: lpdA, CPF11_03645.

[Glycolysis (Embden-Meyerhof pathway), glucose => pyruvate (module M00001, partly present)]
Step 1: alpha-D-Glucose => alpha-D-Glucose 6-phosphate. Reaction R01786 or R02189 or R09085.
Step 2: alpha-D-Glucose 6-phosphate <=> D-Fructose 6-phosphate (R13199, EC 5.3.1.9). Catalysed by transaldolase / glucose-6-phosphate isomerase: tal (CPF11_09095).
Step 3: D-Fructose 6-phosphate => D-Fructose 1,6-bisphosphate. Reaction R00756 or R05805.
Step 4: D-Fructose 1,6-bisphosphate <=> Glycerone phosphate + D-Glyceraldehyde 3-phosphate (R01068, EC 4.1.2.13). Catalysed by fructose-bisphosphate aldolase, class I: CPF11_05995.
Step 5: Glycerone phosphate <=> D-Glyceraldehyde 3-phosphate. Reaction R01015 (CPF11_01310), as in step 1 of module M00002.
Step 6: D-Glyceraldehyde 3-phosphate <=> 3-Phospho-D-glyceroyl phosphate. Reaction R01061 (gap), as in step 2 of module M00002.
Step 7: 3-Phospho-D-glyceroyl phosphate <=> 3-Phospho-D-glycerate. Reaction R01512 (pgk), as in step 3 of module M00002.
Step 8: 3-Phospho-D-glycerate <=> 2-Phospho-D-glycerate. Reaction R01518 (CPF11_02510), as in step 4 of module M00002.
Step 9: 2-Phospho-D-glycerate <=> Phosphoenolpyruvate. Reaction R00658 (CPF11_01940), as in step 5 of module M00002.
Step 10: Phosphoenolpyruvate => Pyruvate. Reaction R00200 (pyk), as in step 6 of module M00002.

[Further reactions]
  D-Fructose 1,6-bisphosphate => D-Fructose 6-phosphate. D-Fructose 1,6-bisphosphate + H2O <=> D-Fructose 6-phosphate + Orthophosphate (R00762, EC 3.1.3.11). Catalysed by fructose-1,6-bisphosphatase II / sedoheptulose-1,7-bisphosphatase: glpX (CPF11_09915).
  alpha-D-Glucose 6-phosphate <=> beta-D-Glucose 6-phosphate (R02739, EC 5.3.1.9). Catalysed by transaldolase / glucose-6-phosphate isomerase: tal.
  alpha-D-Glucose 6-phosphate <=> beta-D-Fructose 6-phosphate (R02740, EC 5.3.1.9). Catalysed by transaldolase / glucose-6-phosphate isomerase: tal.
  Pyruvate <=> Phosphoenolpyruvate. ATP + Pyruvate + Orthophosphate <=> AMP + Phosphoenolpyruvate + Diphosphate (R00206, EC 2.7.9.1). Catalysed by pyruvate, orthophosphate dikinase: CPF11_10670.
  Acetate => Acetyl-CoA. ATP + Acetate + CoA <=> AMP + Diphosphate + Acetyl-CoA (R00235, EC 6.2.1.1). Catalysed by acetyl-CoA synthetase: acs (CPF11_03925), acs (CPF11_05465).
  2-(alpha-Hydroxyethyl)thiamine diphosphate => Acetaldehyde. Acetaldehyde + Thiamin diphosphate <=> 2-(alpha-Hydroxyethyl)thiamine diphosphate (R00755, EC 4.1.1.1). Catalysed by pyruvate decarboxylase: CPF11_08895.
  Acetaldehyde <=> Acetate. Acetaldehyde + NAD+ + H2O <=> Acetate + NADH + H+ (R00710, EC 1.2.1.3). Catalysed by aldehyde dehydrogenase (NAD+): CPF11_10225, CPF11_13310.
  Ethanol <=> Acetaldehyde. Ethanol + NADP+ <=> Acetaldehyde + NADPH + H+ (R00746, EC 1.1.1.2). Catalysed by alcohol dehydrogenase (NADP+): CPF11_12440.
  Ethanol <=> Acetaldehyde. Ethanol + NAD+ <=> Acetaldehyde + NADH + H+ (R00754, EC 1.1.1.1). Catalysed by S-(hydroxymethyl)glutathione dehydrogenase / alcohol dehydrogenase: CPF11_01085; alcohol dehydrogenase, propanol-preferring: CPF11_03135, CPF11_07220.
  D-Glucose 1-phosphate <=> alpha-D-Glucose 6-phosphate (R00959, EC 5.4.2.2). Catalysed by phosphoglucomutase: CPF11_07330.
  Ethanol => Acetaldehyde. Ethanol + Ubiquinone <=> Acetaldehyde + Ubiquinol (R09479, EC 1.1.5.5). Catalysed by alcohol dehydrogenase (quinone), dehydrogenase subunit: CPF11_06905; alcohol dehydrogenase (quinone), cytochrome c subunit: CPF11_06910.

[Modules complete in this genome]
  Glycolysis, core module involving three-carbon compounds (M00002)
  Pyruvate oxidation, pyruvate => acetyl-CoA (M00307)
